Organism: Beta vulgaris
Source: PlantRegMap
Method: promoter scan with the factor's binding motif, no further support

Genes with the motif in their promoter (342):
Bv1_000090_pnxw, Bv1_000420_nedh, Bv1_002590_nyks, Bv1_002650_nkrz, Bv1_002750_jxsh, Bv1_004890_ozqe, Bv1_006430_wnxf, Bv1_006530_jagy, Bv1_006550_sunf, Bv1_006740_agqt, Bv1_007330_zaay, Bv1_008010_rrfg, Bv1_009240_zatn, Bv1_009600_gmdm, Bv1_009700_mohx, Bv1_010230_ngrw, Bv1_010350_qeck, Bv1_011690_ywny, Bv1_011740_hsjw, Bv1_012421z114, Bv1_012501z117, Bv1_013350_zqdh, Bv1_013810_ireg, Bv1_013941z191, Bv1_018190_xqhm,
Bv1_018370_yfrd, Bv1_021650_xkfr, Bv1_021761z288, Bv1_022810_gdac, Bv1_023130_pnae, Bv2_024760_izsa, Bv2_025280_khii, Bv2_027070_auzj, Bv2_027220_xpde, Bv2_027890_cswg, Bv2_028000_kfpo, Bv2_028290_qqkm, Bv2_028411z338, Bv2_028440_dfjn, Bv2_028650_mguo, Bv2_029310_hkpo, Bv2_030150_hwyn, Bv2_031600_cpdm, Bv2_031680_aeux, Bv2_031870_hreu, Bv2_032750_hwas, Bv2_032870_nige, Bv2_033380_nnpz, Bv2_033440_hjkw, Bv2_033650_msay,
Bv2_034610_isod, Bv2_035490_qfog, Bv2_036771z409, Bv2_037220_qwyk, Bv2_037510_aqxy, Bv2_039060_whdc, Bv2_039110_mrmn, Bv2_039590_osmp, Bv2_040350_noss, Bv2_042140_tmaw, Bv2_042610_cemu, Bv2_043080_tsyi, Bv2_043760_nhgm, Bv2_043820_wjrq, Bv2_044930_mcyf, Bv2_045170_uqsg, Bv2_046311z627, Bv2_047030_yrqd, Bv2_047290_wzyh, Bv3_050900_nwce, Bv3_050910_moga, Bv3_051350_mrxs, Bv3_052500_gqnh, Bv3_053390_tysr, Bv3_054650_cpgx,
Bv3_054710_wwpc, Bv3_055170_fdfn, Bv3_055350_xnkg, Bv3_055800_agma, Bv3_056510_xqqt, Bv3_056820_xxmq, Bv3_057840_udtk, Bv3_058210_feuz, Bv3_059470_mrwg, Bv3_059631z762, Bv3_059890_kduy, Bv3_060660_yxai, Bv3_061021z785, Bv3_061810_mtco, Bv3_064080_potm, Bv3_064510_cuhj, Bv3_065580_ihyi, Bv3_067710_gghp, Bv3_067820_pugm, Bv3_068400_ehmp, Bv3_069530_jufw, Bv4_071100_wjwr, Bv4_071790_jfup, Bv4_072890_ohso, Bv4_073260_wrzj,
Bv4_074880_rnnt, Bv4_075340_uciw, Bv4_075601z947, Bv4_076220_ewfn, Bv4_076380_zudd, Bv4_076840_rkgk, Bv4_076850_zwxq, Bv4_077650_tzcw, Bv4_078070_wgwd, Bv4_078780_iktm, Bv4_078870_hrqu, Bv4_079020_wwzc, Bv4_080320_pjye, Bv4_080480_xkmz, Bv4_080640_nnrr, Bv4_081090_ywuj, Bv4_081320_zcno, Bv4_082050_mcii, Bv4_082340_eeuz, Bv4_082381z986, Bv4_083540_ezgc, Bv4_084620_atms, Bv4_085480_jqtz, Bv4_085840_gucu, Bv4_087040_oegz,
Bv4_087340_qfen, Bv4_088630_nmow, Bv4_091530_ufcu, Bv4_093150_rjkk, Bv4_093450_psuk, Bv4_094430_ronx, Bv4_094540_zahk, Bv4_094880_otga, Bv4_095530_ouey, Bv4_095700_sysi, Bv4_095710_ycnr, Bv4_095770_qzze, Bv4_096310_dskn, Bv4_096390_uuch, Bv4_096850_htfc, Bv4_097230_naax, Bv4_097460_jxtz, Bv4_097610_eiak, Bv5_097820_pnrz, Bv5_099950_wryd, Bv5_100360_mmmt, Bv5_101870_fhin, Bv5_102600_qkex, Bv5_102640_xtfy, Bv5_103041z1339,
Bv5_104050_pcui, Bv5_104190_rxof, Bv5_105440_sokw, Bv5_105530_moyp, Bv5_106460_xcfq, Bv5_106870_saaw, Bv5_108110_ocra, Bv5_108660_zayc, Bv5_109380_pppu, Bv5_110280_pzer, Bv5_110290_sygo, Bv5_111071z1510, Bv5_112061z1555, Bv5_112310_qjzd, Bv5_112851z1596, Bv5_114280_idwm, Bv5_114470_sodm, Bv5_115300_cjoq, Bv5_117610_mgpa, Bv5_117770_mjeu, Bv5_118520_hgjc, Bv5_119750_swpa, Bv5_120041z1662, Bv5_120630_zrwq, Bv5_120650_ntqp,
Bv5_122560_ejsd, Bv5_124530_omku, Bv5_124770_udnj, Bv5_125080_icuw, Bv5_125420_okmi, Bv5_125470_cimm, Bv5_125710_fatq, Bv5_126180_kkia, Bv5_126460_fsuf, Bv5_126951z1788, Bv6_127350_rqxn, Bv6_128180_ipme, Bv6_131360_jmcp, Bv6_131450_fpap, Bv6_132040_dgmq, Bv6_135790_ozeh, Bv6_136000_wzsr, Bv6_136130_ciem, Bv6_138710_aitu, Bv6_140670_dwpj, Bv6_140741z1909, Bv6_141440_kksy, Bv6_141530_nxig, Bv6_142020_taea, Bv6_142621z1981,
Bv6_142941z1991, Bv6_144070_depg, Bv6_144170_xdfo, Bv6_145110_fnhu, Bv6_145361z2096, Bv6_145901z2121, Bv6_146091z2125, Bv6_146130_ojqr, Bv6_146460_kekr, Bv6_147290_zrjg, Bv6_147890_ekwu, Bv6_147910_drkj, Bv6_147930_ssur, Bv6_148010_sruz, Bv6_148220_sazt, Bv6_151320_hcci, Bv6_151410_rtzw, Bv6_152170_szfq, Bv6_152850_nqkp, Bv6_153030_uwjw, Bv6_153440_jmhr, Bv6_154180_kpiu, Bv6_154640_urqg, Bv6_154880_psaj, Bv6_155120_xytx,
Bv6_155520_tesc, Bv7_157400_wayh, Bv7_157560_cqrd, Bv7_157870_rssd, Bv7_158300_uitn, Bv7_159050_xkyr, Bv7_160080_xqpw, Bv7_160260_dsps, Bv7_162230_sqdq, Bv7_163150_tchj, Bv7_164170_nxtk, Bv7_166820_ehax, Bv7_167090_ttay, Bv7_168480_ojty, Bv7_169880_pwtf, Bv7_170220_amey, Bv7_170660_zndg, Bv7_171370_pwps, Bv7_171800_gxyf, Bv7_172750_kqxe, Bv7_172760_nxgo, Bv7_172900_yjxf, Bv7_173720_annq, Bv7_174280_iwyi, Bv7_175050_zdxk,
Bv7_176860_dyfr, Bv7_179500_kggs, Bv7_179540_ptjg, Bv7_180580_mqmf, Bv8_183270_gofx, Bv8_183310_fuwj, Bv8_183380_kwqr, Bv8_183680_zoqu, Bv8_184440_pkqd, Bv8_186300_wzfe, Bv8_186510_trnw, Bv8_186520_kqec, Bv8_186621z2745, Bv8_188280_zqur, Bv8_188670_muyj, Bv8_188881z2853, Bv8_189110_qdyi, Bv8_189240_saje, Bv8_190740_cgzn, Bv8_192120_gcrt, Bv8_193200_rewg, Bv8_193920_wipw, Bv8_194840_hinj, Bv8_195660_pnxf, Bv8_196130_qeeq,
Bv8_196220_fuaa, Bv8_196590_wfxk, Bv8_196930_ypqt, Bv8_199320_azfg, Bv8_200070_fqcz, Bv8_200900_aouq, Bv9_202330_hxzg, Bv9_203250_ezoc, Bv9_203450_hpcm, Bv9_203700_sfpc, Bv9_203910_ftix, Bv9_204730_utgt, Bv9_204751z3031, Bv9_204910_qiis, Bv9_205270_wzdx, Bv9_205991z3064, Bv9_206000_gykw, Bv9_209370_sxug, Bv9_209820_xxxd, Bv9_209890_xqtk, Bv9_210320_enpj, Bv9_210400_hgnk, Bv9_210710_onxk, Bv9_211340_ymuh, Bv9_213450_kdpe,
Bv9_214570_iqws, Bv9_215480_sroa, Bv9_216780_fqah, Bv9_218460_cdhq, Bv9_218560_pszp, Bv9_219350_oiqj, Bv9_221760_jsxw, Bv9_222840_mzkf, Bv9_222850_ycjc, Bv9_224120_homf, Bv9_224220_fogx, Bv9_224360_dpwg, Bv9_224550_dust, Bv9_225080_ssaz, Bv9_225721z3371, Bv_002420_qydz, Bv_002830_qxtt, Bv_003200_dyhr, Bv_004130_fkwc, Bv_004670_ujxs, Bv_006920_mfhx, Bv_007470_mong, Bv_009371z290, Bv_009730_sjwa, Bv_010510_emcw,
Bv_011601z352, Bv_013360_irfm, Bv_013790_emsy, Bv_013910_adgu, Bv_013970_hofp, Bv_013991z446, Bv_014080_ghud, Bv_015590_wdpm, Bv_016840_pugj, Bv_018311z928, Bv_021850_ypqn, Bv_025480_mfxh, Bv_029181z3174, Bv_033191z4373, Bv_034230_czmu, Bv_037321z5902, Bv_040501z7444

Regulon: Bv6_144930_oqgf targets
